Organism: Xylanibacter ruminicola 23. Proteins placed by automatic annotation (unreviewed entries).

Sub-pathway: (R)-pantoate from 3-methyl-2-oxobutanoate
Step 1 of 2: 3-methyl-2-oxobutanoate hydroxymethyltransferase (EC 2.1.2.11). Genes: panB (PRU_2450, D5EWH2)
  (6R)-5,10-methylene-5,6,7,8-tetrahydrofolate + 3-methyl-2-oxobutanoate + H2O = 2-dehydropantoate + (6S)-5,6,7,8-tetrahydrofolate [RHEA:11824]
Step 2 of 2: 2-dehydropantoate 2-reductase (EC 1.1.1.169). Genes: panE (PRU_1142, D5ES61)
  (R)-pantoate + NADP(+) = 2-dehydropantoate + NADPH + H(+) [RHEA:16233]

Sub-pathway: beta-alanine from L-aspartate
Step 1 of 1: aspartate 1-decarboxylase (EC 4.1.1.11). Genes: panD (PRU_2452, D5EWH4)
  L-aspartate + H(+) = beta-alanine + CO2 [RHEA:19497]

Sub-pathway: (R)-pantothenate from (R)-pantoate and beta-alanine
Step 1 of 1: pantoate--beta-alanine ligase (AMP-forming) (EC 6.3.2.1). Genes: panC (PRU_2451, D5EWH3)
  (R)-pantoate + beta-alanine + ATP = (R)-pantothenate + AMP + diphosphate + H(+) [RHEA:10912]

Pathway: (R)-pantothenate biosynthesis (cofactor biosynthesis) in Xylanibacter ruminicola 23.
